External stimuli response > temperature > cold response > cold-responsive mRNA chaperone (CSD)
Miscanthus sinensis, MapMan bin assignment (PLAZA 5.0)

Identifier: 26.4.3.2
Parent bin: External stimuli response > temperature > cold response

Genes assigned to this bin (4):
Misin07G019700, Misin07G021300, Misin11G225900, Misin12G238000
